Organism: Pseudobutyrivibrio ruminis. Proteins placed by automatic annotation (unreviewed entries).

Sub-pathway: UDP from UMP (UMPK route)
Step 1 of 1: UMP kinase (EC 2.7.4.22). Genes: pyrH (SAMN02910377_01316, A0A1H7IFI8), pyrH (CSX00_08975, A0A2G3DV55)
  UMP + ATP = UDP + ADP [RHEA:24400]

Sub-pathway: CTP from UDP
Step 2 of 2: CTP synthase (glutamine hydrolyzing) (EC 6.3.4.2). Genes: pyrG (SAMN02910377_01912, A0A1H7K415)
  UTP + L-glutamine + ATP + H2O = CTP + L-glutamate + ADP + phosphate + 2 H(+) [RHEA:26426]
  L-glutamine + H2O = L-glutamate + NH4(+) [RHEA:15889]
  UTP + NH4(+) + ATP = CTP + ADP + phosphate + 2 H(+) [RHEA:16597]
Step 2 of 2: CTP synthase (glutamine hydrolyzing) (EC 6.3.4.2). Genes: pyrG (CSX00_09520, A0A2G3E8M5)
  UTP + L-glutamine + ATP + H2O = CTP + L-glutamate + ADP + phosphate + 2 H(+) [RHEA:26426]
  UTP + NH4(+) + ATP = CTP + ADP + phosphate + 2 H(+) [RHEA:16597]
  L-glutamine + H2O = L-glutamate + NH4(+) [RHEA:15889]

Pathway: CTP biosynthesis via de novo pathway (pyrimidine metabolism) in Pseudobutyrivibrio ruminis.
